A KEGG organism pathway
Organism: Rhopilema esculentum (Eukaryotes > Animals > other Eumetazoa > Cnidarians)
The steps and any description are KEGG's general ones. This genome's genes are matched to them by orthology.
Only part of this genome's gene assignments is listed here.

[Interactions and regulation (reference wiring, genes placed by orthology)]
- Key: -> activation, -| inhibition, => induced expression, =| repressed expression, --- binding, -+- dissociation, ..> indirect effect, -/- lost interaction, ... state change.
- the complex of 135682370 [ABI2] + 135696567 [NCKAP1] + 135686795 [CYFIP] -> 135693206 [ARPC5] group (135693206 [ARPC5], 135690567 [ARPC4], 135683212 [ARPC3], 135691697 [ARPC1A_B], 135681712 [ACTR3], 135693454 [ACTR2], 135682123 [ARPC2])
- 135693206 [ARPC5] group -> 135691582 [ACTB_G1]/135691782 [ACTB_G1]/135692991 [ACTB_G1]
- 135692733 [WNT16] group (135692733 [WNT16], 135688038 [WNT4], 135681603 [WNT1], 135687079 [WNT2], 135681746 [WNT3], 135686099 [WNT5], 135681602 [WNT6], 135687286 [WNT11]) -> the complex of 135695324 [LRP5_6] + 135685229 [FZD9_10] group (135685229 [FZD9_10], 135681301 [FZD5_8], 135681617 [FZD1_7], 135685208 [FZD4])
- the complex of 135695324 [LRP5_6] + 135685229 [FZD9_10] group -> 135688288 [DVL]
- 135688288 [DVL] -| 135684232 [GSK3B]
- 135690067 [CDH23] -+- 135680772 [CTNND2]; 135681341 [CTNNB1]
- 135680772 [CTNND2] -> 135694181 [VAV]
- 135680772 [CTNND2] -| 135692385 [RHOA]
- 135694181 [VAV] -> 135688349 [CDC42]; 135691639 [RAC1]
- 135692385 [RHOA] -> 135689297 [ROCK2]
- 135689297 [ROCK2] -> 135681046 [IKBKA] (indirect effect)
- 135681046 [IKBKA] -> 135681714 [NFKBIA]/135681723 [NFKBIA] (phosphorylation)
- 135681341 [CTNNB1] -> 135681341 [CTNNB1] (indirect effect)
- 135681341 [CTNNB1] -+- 135695906 [CTNNA]
- 135681341 [CTNNB1] -> the complex of 135689380 [TCF7] + 135686868 [EP300]
- 135695906 [CTNNA] -| 135681046 [IKBKA]
- 135684232 [GSK3B] -| 135681341 [CTNNB1] (phosphorylation)
- the complex of 135685837 [LATS1_2] + 135680871 [MOB1] -| 135684743 [YAP1] (phosphorylation)
- 135690067 [CDH23] --- 135681341 [CTNNB1]; 135680772 [CTNND2]
- 135690067 [CDH23] -> 135682428 [FGFR1] group (135682428 [FGFR1], 135686188 [FGFR1], 135687034 [FGFR1], 135688754 [FGFR1], 135696213 [FGFR1])
- 135681341 [CTNNB1] --- 135695906 [CTNNA]
- 135695906 [CTNNA] --- 135691582 [ACTB_G1]/135691782 [ACTB_G1]/135692991 [ACTB_G1]; 135685069 [AF6]/135696809 [VCL]/135691583 [ACTN1_4]
- 135695906 [CTNNA] -> 135683585 [NF2]
- 135685069 [AF6]/135696809 [VCL]/135691583 [ACTN1_4] --- 135691582 [ACTB_G1]/135691782 [ACTB_G1]/135692991 [ACTB_G1]
- 135683585 [NF2] -> 135689468 [STK3]
- 135689468 [STK3] -> 135685837 [LATS1_2] (phosphorylation)
- 135686976 [MAP2K2] -> 135683997 [ERK] (phosphorylation)
- the complex of 135682370 [ABI2] + 135696567 [NCKAP1] + 135686795 [CYFIP] -> 135693206 [ARPC5] group
- 135691927 [SHOC2]/135696754 [SHOC2] -> 135695930 [RRAS2]/135680751 [KRAS]/135696767 [KRAS]
- 135692733 [WNT16] group -> the complex of 135695324 [LRP5_6] + 135685229 [FZD9_10] group
- the complex of 135695324 [LRP5_6] + 135685229 [FZD9_10] group -> 135681341 [CTNNB1] (indirect effect)
- 135681341 [CTNNB1] -> the complex of 135689380 [TCF7] + 135686868 [EP300]
- 135686570 [DCHS1_2] --- 135685964 [FAT4]
- 135685964 [FAT4] --- the complex of 135695210 [MPDZ] + 135691318 [MPP5]; 135688306 [RERE]
- 135692862 [CELSR1] --- the complex of 135692862 [CELSR1] + 135684489 [VANGL]
- 135686729 [FAT1_3] --- 135688306 [RERE]; 135682370 [ABI2]/135696567 [NCKAP1]/135686795 [CYFIP]
- 135684489 [VANGL] -> 135686150 [PRICKLE]
- 135686099 [WNT5]/135687286 [WNT11] -> the complex of 135692862 [CELSR1] + 135685229 [FZD9_10] group
- the complex of 135692862 [CELSR1] + 135685229 [FZD9_10] group -> 135688288 [DVL]
- 135688288 [DVL] -> 135685885 [DAAM]
- 135688288 [DVL] -> 135691639 [RAC1] (indirect effect)
- 135685885 [DAAM] -+- 135692385 [RHOA]
- 135692385 [RHOA] -> 135689946 [JNK] (indirect effect)
- 135691639 [RAC1] -> 135689946 [JNK] (indirect effect)

[Genes]
- 135687079: protein Wnt-2-like [K00182]
- 135681746: wingless-type MMTV integration site family, member 3 [K00312]
- 135688038: protein Wnt-4-like [K00408]
- 135686099: wingless-type MMTV integration site family, member 5 [K00444]
- 135681602: wingless-type MMTV integration site family, member 6 [K00445]
- 135687286: wingless-type MMTV integration site family, member 11 [K01384]
- 135692733: wingless-type MMTV integration site family, member 16 [K01558]
- 135681341: catenin beta 1 [K02105]
- 135688288: segment polarity protein dishevelled [K02353]
- 135685208: frizzled 4 [K02354]
- 135681301: frizzled 5/8 [K02375]
- 135681617: frizzled 1/7 [K02432]
- 135689380: transcription factor 7 [K02620]
- 135685229: frizzled 9/10 [K02842]
- 135695324: low-density lipoprotein receptor-related protein 6-like [K03068]
- 135684232: glycogen synthase kinase-3 beta-like isoform X1 [K03083; EC 2.7.11.26]
- 135681603: wingless-type MMTV integration site family, member 1 [K03209]
- 135682428: fibroblast growth factor receptor 1-like [K04362; EC 2.7.10.1]
- 135686188: fibroblast growth factor receptor 2-like [K04362; EC 2.7.10.1]
- 135687034: fibroblast growth factor receptor 1-like [K04362; EC 2.7.10.1]
- 135688754: fibroblast growth factor receptor 4-like [K04362; EC 2.7.10.1]
- 135696213: LOW QUALITY PROTEIN: fibroblast growth factor receptor-like [K04362; EC 2.7.10.1]
- 135686976: dual specificity mitogen-activated protein kinase kinase 2-like [K04369; EC 2.7.12.2]
- 135683997: mitogen-activated protein kinase 1-like [K04371; EC 2.7.11.24]
- 135691639: ras-related C3 botulinum toxin substrate 1 [K04392]
- 135688349: cdc42 homolog [K04393]
- 135689468: serine/threonine kinase 3 [K04412]
- 135689946: stress-activated protein kinase JNK-like [K04440; EC 2.7.11.24]
- 135692787: mitogen-activated protein kinase 14-like isoform X1 [K04441; EC 2.7.11.24]
- 135681046: inhibitor of nuclear factor kappa-B kinase subunit alpha-like [K04467; EC 2.7.11.10]
- 135686868: histone lysine acetyltransferase CREBBP-like [K04498; EC 2.3.1.48]
- 135684489: vang-like [K04510]
- 135686150: prickle [K04511]
- 135685885: dishevelled associated activator of morphogenesis [K04512]
- 135692385: ras-like GTP-binding protein RHO [K04513]
- 135688955: presenilin 2 [K04522; EC 3.4.23.-]
- 135692862: cadherin EGF LAG seven-pass G-type receptor 1 [K04600]
- 135681714: nuclear factor NF-kappa-B p105 subunit-like [K04734]
- 135681723: NF-kappa-B inhibitor alpha-like isoform X1 [K04734]
- 135684113: tyrosine-protein kinase RYK-like [K05128; EC 2.7.10.1]
- 135688306: arginine-glutamic acid dipeptide repeats protein [K05628]
- 135695906: catenin alpha [K05691]
- 135691582: actin, cytoplasmic [K05692]
- 135691782: actin, non-muscle 6.2 [K05692]
- 135692991: actin, cytoplasmic [K05692]
- 135691583: alpha-actinin-like [K05699]
- 135696809: vinculin [K05700]
- 135685069: afadin [K05702]
- 135688737: focal adhesion kinase 1-like isoform X1 [K05725; EC 2.7.10.2]
- 135694181: guanine nucleotide exchange factor VAV [K05730]
- 135686795: cytoplasmic FMR1 interacting protein [K05749]
- 135696567: NCK-associated protein 1 [K05750]
- 135682370: abl interactor 2 [K05751]
- 135693206: actin-related protein 2\/3 complex subunit 5-C-like [K05754]
- 135690567: actin-related protein 2\/3 complex subunit 4 [K05755]
- 135683212: actin-related protein 2\/3 complex subunit 3-A-like [K05756]
- 135691697: actin-related protein 2\/3 complex subunit 1A-like [K05757]
- 135682123: actin-related protein 2\/3 complex subunit 2-like [K05758]
- 135691318: MAGUK p55 subfamily member 5 [K06091]
- 135695210: multiple PDZ domain protein [K06095]
- 135684594: nicastrin [K06171]
- 135696780: gamma-secretase subunit APH-1 [K06172]
- 135683853: serine/threonine-protein phosphatase alpha-2 isoform [K06269; EC 3.1.3.16]
- 135686017: serine/threonine-protein phosphatase PP1-beta catalytic subunit [K06269; EC 3.1.3.16]
- 135691854: uncharacterized protein LOC135691854 [K06269; EC 3.1.3.16]
- 135683828: 14-3-3 protein epsilon [K06630]
- 135680871: MOB kinase activator 1 [K06685]
- 135690361: disintegrin and metalloproteinase domain-containing protein 10-like [K06704; EC 3.4.24.81]
- 135693095: disintegrin and metalloproteinase domain-containing protein 10-like [K06704; EC 3.4.24.81]
- 135690067: cadherin 23 [K06813]
- 135680751: ras-like protein RAS1 [K07827]
- 135696767: GTPase HRas [K07827]
- 135695930: Ras-related protein R-Ras2 [K07830]
- 135685837: serine/threonine-protein kinase LATS2-like [K08791; EC 2.7.11.1]
- 135696073: casein kinase I [K08957; EC 2.7.11.1]
- 135696372: casein kinase I-like [K08957; EC 2.7.11.1]
- 135682229: unconventional myosin-Ia-like [K10356]
- 135682258: unconventional myosin-Id-like [K10356]
- 135687162: unconventional myosin-Ie-like [K10356]
- 135684525: myosin-VIIa-like [K10359]
- 135686729: protocadherin Fat 1/3 [K16506]
- 135686570: protocadherin-16/23 [K16507]
- 135685964: protocadherin Fat 4 [K16669]
- 135683585: merlin [K16684]
- 135684743: transcriptional coactivator YAP1 [K16687]
- 135693454: actin-related protein 2 [K17260]
- 135689297: rho-associated protein kinase 1-like [K17388; EC 2.7.11.39]
- 135681712: actin-related protein 3-A-like [K18584]
- 135691927: leucine-rich repeat protein SHOC-2-like [K19613]
- 135696754: leucine-rich repeat protein soc-2 homolog [K19613]
- 135682473: transmembrane channel-like protein 5 isoform X1 [K21988]
- 135691731: transmembrane channel-like protein 7 [K21988]
- 135680772: catenin delta-2 [K23491]
- 135687803: calcium and integrin-binding protein 2 [K23837]
- 135690381: LHFPL tetraspan subfamily member protein [K23893]

The pathway described above: Cadherin signaling - Rhopilema esculentum
KEGG pathway res04519
